A KEGG organism pathway
Organism: Merops nubicus (carmine bee-eater) (Eukaryotes > Animals > Birds > other Telluraves)
Projected from a reference pathway through KEGG orthologs, so not all of it need apply to this organism.

[Reactions]
* Hydrogen selenide => Selenophosphoric acid. ATP + Hydrogen selenide + H2O <=> AMP + Selenophosphoric acid + Orthophosphate (R03595, EC 2.7.9.3). Catalysed by selenide, water dikinase: SEPHS1 (103777097).
* Selenate => Adenylyl selenate. ATP + Selenate <=> Diphosphate + Adenylyl selenate (R04929, EC 2.7.7.4). Catalysed by 3'-phosphoadenosine 5'-phosphosulfate synthase: 103770999, 103773722.
* Se-Methyl-L-selenocysteine => Methaneselenol. Se-Methyl-L-selenocysteine + H2O <=> Pyruvate + Ammonia + Methaneselenol (R09366, EC 4.4.1.1, 4.4.1.13). Catalysed by kynurenine---oxoglutarate transaminase / cysteine-S-conjugate beta-lyase / glutamine---phenylpyruvate transaminase: KYAT1 (103768296), KYAT3 (103781485); cystathionine gamma-lyase: CTH (103775223).
* Se-Methyl-L-selenocysteine => Methylselenopyruvate. Se-Methyl-L-selenocysteine + 4-Methylthio-2-oxobutanoic acid <=> Methylselenopyruvate + L-Methionine (R09373, EC 2.6.1.-). Catalysed by kynurenine---oxoglutarate transaminase / cysteine-S-conjugate beta-lyase / glutamine---phenylpyruvate transaminase: KYAT1, KYAT3.
* L-Selenocystathionine => Selenohomocysteine. L-Selenocystathionine + H2O <=> Selenohomocysteine + Ammonia + Pyruvate (R04941, EC 4.4.1.13). Catalysed by kynurenine---oxoglutarate transaminase / cysteine-S-conjugate beta-lyase / glutamine---phenylpyruvate transaminase: KYAT1, KYAT3.
* Selenohomocysteine => L-Selenomethionine. Selenohomocysteine + 5-Methyltetrahydropteroyltri-L-glutamate <=> L-Selenomethionine + Tetrahydropteroyltri-L-glutamate (R09365, EC 2.1.1.13). Catalysed by 5-methyltetrahydrofolate--homocysteine methyltransferase: MTR (103774688).
* L-Selenomethionine => Methaneselenol. L-Selenomethionine + H2O <=> Methaneselenol + Ammonia + 2-Oxobutanoate (R04770, EC 4.4.1.1). Catalysed by cystathionine gamma-lyase: CTH.
* L-Selenomethionine => Selenomethionyl-tRNA(Met). ATP + L-Selenomethionine + tRNA(Met) <=> AMP + Diphosphate + Selenomethionyl-tRNA(Met) (R04773, EC 6.1.1.10). Catalysed by methionyl-tRNA synthetase: MARS1 (103772098).
* Selenite => Hydrogen selenide. Hydrogen selenide + 3 NADP+ + 3 H2O <=> Selenite + 3 NADPH + 5 H+ (R03596, EC 1.8.1.9). Catalysed by thioredoxin reductase (NADPH): 103768174, TXNRD2 (103778966), 103781012.
* L-Seryl-tRNA(Sec) => O-Phosphoseryl-tRNA(Sec). L-Seryl-tRNA(Sec) + ATP <=> O-Phosphoseryl-tRNA(Sec) + ADP (R08223, EC 2.7.1.164). Catalysed by O-phosphoseryl-tRNA(Sec) kinase: PSTK (103772849).
* Methylselenic acid => Methaneselenol. 2 NADPH + 2 H+ + Methylselenic acid <=> 2 NADP+ + 2 H2O + Methaneselenol (R09372, EC 1.8.1.9). Catalysed by thioredoxin reductase (NADPH): 103768174, TXNRD2, 103781012.

This pathway is Selenocompound metabolism - Merops nubicus (carmine bee-eater).
KEGG pathway mnb00450
Class: Metabolism > Metabolism of other amino acids
